EMBL GEMs Geobacter sulfurreducens PCA: Transport, Outer Membrane Porin
Organism: Geobacter sulfurreducens PCA
56 reactions and 4 genes.
The model file names no subsystems; reactions are grouped by the subsystem or pathway that their identifiers have in BiGG, VMH, KEGG or MetaCyc, so a group may be only a fragment of its pathway.

reaction | equation | compartment | EC | gene rule | PMID
4HBAtex: 4-hydroxy-benzyl alcohol transport via diffusion (extracellular to periplasm) | 4-Hydroxy-benzyl alcohol [extracellular space] ⇌ 4-Hydroxy-benzyl alcohol [periplasm] | several | - | NP_951419.1 or NP_952795.1 | -
ACtex: Acetate transport via diffusion (extracellular to periplasm) | Acetate [extracellular space] ⇌ Acetate [periplasm] | several | - | NP_951419.1 or NP_952795.1 | -
ASO3tex: Arsenite transport via diffusion (extracellular to periplasm) | Arsenite [extracellular space] ⇌ Arsenite [periplasm] | several | - | - | -
ASPtex: L-aspartate transport via diffusion (extracellular to periplasm) | L-Aspartate [extracellular space] ⇌ L-Aspartate [periplasm] | several | - | - | -
BUTtex: Butyrate transport via diffusion (extracellular to periplasm) | Butyrate (n-C4:0) [extracellular space] ⇌ Butyrate (n-C4:0) [periplasm] | several | - | NP_951419.1 or NP_952795.1 | -
CA2tex: Calcium (Ca+2) transport via diffusion (extracellular to periplasm) | Calcium [extracellular space] ⇌ Calcium [periplasm] | several | 3.6.3.8 | NP_951419.1 or NP_952795.1 | -
CD2tex: Cadmium (Cd+2) transport via diffusion (extracellular to periplasm) | Cadmium [extracellular space] ⇌ Cadmium [periplasm] | several | - | NP_951419.1 or NP_952795.1 | -
CGLYtex: L-Cysteinylglycine transport via diffusion (extracellular to periplasm) | Cys-Gly [extracellular space] ⇌ Cys-Gly [periplasm] | several | - | - | -
CLtex: Chloride (Cl-1) transport via diffusion (extracellular to periplasm) | Chloride [extracellular space] ⇌ Chloride [periplasm] | several | - | NP_951419.1 or NP_952795.1 | -
CO2tex: CO2 transport via diffusion (extracellular to periplasm) | CO2 [extracellular space] ⇌ CO2 [periplasm] | several | - | NP_951419.1 or NP_952795.1 | -
COBALT2tex: Cobalt (Co+2) transport via diffusion (extracellular to periplasm) | Co2+ [extracellular space] ⇌ Co2+ [periplasm] | several | - | NP_951419.1 or NP_952795.1 | -
CU2tex: Copper (Cu+2) transport via diffusion (extracellular to periplasm) | Cu2+ [extracellular space] ⇌ Cu2+ [periplasm] | several | - | NP_951419.1 or NP_952795.1 | -
CUtex: Copper (Cu+1) transport via diffusion (extracellular to periplasm) | Cu+ [extracellular space] ⇌ Cu+ [periplasm] | several | - | NP_951419.1 or NP_952795.1 | -
CYStex: L-cysteine transport via diffusion (extracellular to periplasm) | L-Cysteine [extracellular space] ⇌ L-Cysteine [periplasm] | several | - | - | -
DALAtex: D-Alanine transport via diffusion (extracellular to periplasm) | D-Alanine [extracellular space] ⇌ D-Alanine [periplasm] | several | - | - | -
DCAtex: Decanoate transport via diffusion (extracellular to periplasm) | Decanoate (n-C10:0) [extracellular space] ⇌ Decanoate (n-C10:0) [periplasm] | several | - | - | -
ETOHtex: Ethanol transport via diffusion (extracellular to periplasm) | Ethanol [extracellular space] ⇌ Ethanol [periplasm] | several | - | NP_951419.1 or NP_952795.1 | -
FE2tex: Iron (II) transport via diffusion (extracellular to periplasm) | Fe2+ [extracellular space] ⇌ Fe2+ [periplasm] | several | - | NP_951419.1 or NP_952795.1 | -
FE3tex: Iron (III) transport via diffusion (extracellular to periplasm) | Fe3+ [extracellular space] ⇌ Fe3+ [periplasm] | several | - | NP_951419.1 or NP_952795.1 | -
FORtex: Formate transport via diffusion (extracellular to periplasm) | Formate [extracellular space] ⇌ Formate [periplasm] | several | - | NP_951419.1 or NP_952795.1 | -
FRUtex: D-fructose transport via diffusion (extracellular to periplasm) | D-Fructose [extracellular space] ⇌ D-Fructose [periplasm] | several | - | - | -
G3PEtex: Glycero-3-phosphoethanolamine transport via diffusion (extracellular to periplasm) | Sn-Glycero-3-phosphoethanolamine [extracellular space] ⇌ Sn-Glycero-3-phosphoethanolamine [periplasm] | several | - | - | -
GALURtex: D-galacturonate transport via diffusion (extracellular to periplasm) | D-Galacturonate [extracellular space] ⇌ D-Galacturonate [periplasm] | several | - | NP_951419.1 or NP_952795.1 | -
GLCtex: Glucose transport via diffusion (extracellular to periplasm) | D-Glucose [extracellular space] ⇌ D-Glucose [periplasm] | several | - | - | -
GLCURtex: D-glucuronat transport via diffusion (extracellular to periplasm) | D-Glucuronate [extracellular space] ⇌ D-Glucuronate [periplasm] | several | - | NP_951419.1 or NP_952795.1 | -
GLYCtex: Glycerol transport via diffusion (extracellular to periplasm) | Glycerol [extracellular space] ⇌ Glycerol [periplasm] | several | - | NP_951419.1 or NP_952795.1 | -
H2Otex: H2O transport via diffusion (extracellular to periplasm) | H2O [extracellular space] ⇌ H2O [periplasm] | several | - | NP_951419.1 or NP_951867.1 or NP_952795.1 or NP_953354.1 (can also be spontaneous) | -
H2Stex: H2s transport via diffusion (extracellular to periplasm) | Hydrogen sulfide [extracellular space] ⇌ Hydrogen sulfide [periplasm] | several | - | - | -
H2tex: Hydrogen transport via diffusion (extracellular to periplasm) | H2 [extracellular space] ⇌ H2 [periplasm] | several | - | NP_951419.1 or NP_952795.1 | -
Htex: Proton transport via diffusion (extracellular to periplasm) | H+ [extracellular space] ⇌ H+ [periplasm] | several | - | NP_951419.1 or NP_952795.1 | -
HXAtex: Hexanoate transport via diffusion (extracellular to periplasm) | Hexanoate (n-C6:0) [extracellular space] ⇌ Hexanoate (n-C6:0) [periplasm] | several | - | - | -
HYXNtex: Hypoxanthine transport via diffusion (extracellular to periplasm) | Hypoxanthine [extracellular space] ⇌ Hypoxanthine [periplasm] | several | - | NP_951419.1 or NP_952795.1 | -
ILEtex: L-isoleucine transport via diffusion (extracellular to periplasm) | L-Isoleucine [extracellular space] ⇌ L-Isoleucine [periplasm] | several | - | NP_951419.1 or NP_952795.1 | -
Ktex: Potassium transport via diffusion (extracellular to periplasm) | Potassium [extracellular space] ⇌ Potassium [periplasm] | several | - | NP_951419.1 or NP_952795.1 | -
LEUtex: L-leucine transport via diffusion (extracellular to periplasm) | L-Leucine [extracellular space] ⇌ L-Leucine [periplasm] | several | - | NP_951419.1 or NP_952795.1 | -
LYStex: L-lysine transport via diffusion (extracellular to periplasm) | L-Lysine [extracellular space] ⇌ L-Lysine [periplasm] | several | - | NP_951419.1 or NP_952795.1 | -
MEOHtex: Methanol transport via diffusion (extracellular to periplasm) | Methanol [extracellular space] ⇌ Methanol [periplasm] | several | - | NP_951419.1 or NP_952795.1 | -
MG2tex: Magnesium (Mg+2) transport via diffusion (extracellular to periplasm) | Magnesium [extracellular space] ⇌ Magnesium [periplasm] | several | - | NP_951419.1 or NP_952795.1 | -
MNtex: Manganese (Mn+2) transport via diffusion (extracellular to periplasm) | Mn2+ [extracellular space] ⇌ Mn2+ [periplasm] | several | - | NP_951419.1 or NP_952795.1 | -
MOBDtex: Molybdate transport via diffusion (extracellular to periplasm) | Molybdate [extracellular space] ⇌ Molybdate [periplasm] | several | - | NP_951419.1 or NP_952795.1 | -
MSO3tex: Methanesulfonate transport via diffusion (extracellular to periplasm) | Methanesulfonate [extracellular space] ⇌ Methanesulfonate [periplasm] | several | - | NP_951419.1 or NP_952795.1 | -
NAtex: Sodium transport via diffusion (extracellular to periplasm) | Sodium [extracellular space] ⇌ Sodium [periplasm] | several | - | NP_951419.1 or NP_952795.1 | -
NH4tex: Ammonia transport via diffusion (extracellular to periplasm) | Ammonium [extracellular space] ⇌ Ammonium [periplasm] | several | - | NP_951419.1 or NP_952795.1 (can also be spontaneous) | -
NI2tex: Nickel transport via diffusion (extracellular to periplasm) | Nickel [extracellular space] ⇌ Nickel [periplasm] | several | - | NP_951419.1 or NP_952795.1 | -
NO2tex: Nitrite transport via diffusion (extracellular to periplasm) | Nitrite [extracellular space] ⇌ Nitrite [periplasm] | several | - | NP_951419.1 or NP_952795.1 | -
NO3tex: Nitrate transport via diffusion (extracellular to periplasm) | Nitrate [extracellular space] ⇌ Nitrate [periplasm] | several | - | NP_951419.1 or NP_952795.1 | -
OCTAtex: Octanoate transport via diffusion (extracellular to periplasm) | Octanoate (n-C8:0) [extracellular space] ⇌ Octanoate (n-C8:0) [periplasm] | several | - | - | -
PItex: Phosphate transport via diffusion (extracellular to periplasm) | Phosphate [extracellular space] ⇌ Phosphate [periplasm] | several | - | NP_951419.1 or NP_952795.1 | -
PPAtex: Propionate transport via diffusion | Propionate (n-C3:0) [extracellular space] ⇌ Propionate (n-C3:0) [periplasm] | several | - | NP_951419.1 or NP_952795.1 | -
PROGLYtex: L-Prolinylglycine transport via diffusion (extracellular to periplasm) | L-Prolinylglycine [extracellular space] ⇌ L-Prolinylglycine [periplasm] | several | - | - | -
PYRtex: Pyruvate transport via diffusion (extracellular to periplasm) | Pyruvate [extracellular space] ⇌ Pyruvate [periplasm] | several | - | NP_951419.1 or NP_952795.1 | -
SO3tex: Sulfite transport via diffusion (extracellular to periplasm) | Sulfite [extracellular space] ⇌ Sulfite [periplasm] | several | - | NP_951419.1 or NP_952795.1 | -
SO4tex: Sulfate transport via diffusion (extracellular to periplasm) | Sulfate [extracellular space] ⇌ Sulfate [periplasm] | several | - | NP_951419.1 or NP_952795.1 | -
TSULtex: Thiosulfate transport via diffusion (extracellular to periplasm) | Thiosulfate [extracellular space] ⇌ Thiosulfate [periplasm] | several | - | NP_951419.1 or NP_952795.1 | -
VALtex: L-valine transport via diffusion (extracellular to periplasm) | L-Valine [extracellular space] ⇌ L-Valine [periplasm] | several | - | NP_951419.1 or NP_952795.1 | -
Zn2tex: Zinc (Zn+2) transport via diffusion (extracellular to periplasm) | Zinc [extracellular space] ⇌ Zinc [periplasm] | several | - | NP_951419.1 or NP_952795.1 | -